# Photosynthesis > photophosphorylation > linear electron flow > ferredoxin-NADP reductase (FNR) activity > FNR membrane-tethering > FNR-recruitment protein (TROL)

Organism: Arabidopsis thaliana
Source: MapMan bin assignment (PLAZA 5.0)

Genes assigned to this bin (1):
- TROL (thylakoid rhodanese-like protein)

Identifier: 1.1.5.2.2.1
Parent bin: Photosynthesis > photophosphorylation > linear electron flow > ferredoxin-NADP reductase (FNR) activity > FNR membrane-tethering
